Organism: Thellungiella parvula
Source: PlantRegMap
Method: promoter scan with the factor's binding motif, no further support

Genes with the motif in their promoter (280):
Tp4g21200, Tp2g01230, Tp4g03060, Tp2g26110, Tp5g18070, Tp1g23100, Tp6g37320, Tp1g18650, Tp4g11090, Tp4g14360, Tp1g22110, Tp2g17640, Tp5g13820, Tp1g11230, Tp4g28580, Tp3g24570, Tp5g04620, Tp1g13910, Tp3g20840, Tp7g37450, Tp5g27210, Tp7g23220, Tp3g07070, Tp6g17990, Tp7g31840,
Tp1g23430, Tp5g31710, Tp3g24210, Tp6g31700, Tp1g12890, Tp7g21350, Tp1g17860, Tp6g33080, Tp6g09560, Tp1g04630, Tp7g37460, Tp4g14170, Tp1g12130, Tp3g08150, Tp3g26130, Tp5g20200, Tp3g18110, Tp6g02910, Tp5g20150, Tp1g41770, Tp7g01380, Tp6g22000, Tp1g03800, Tp6g21530, Tp3g10250,
Tp7g13620, Tp1g35330, Tp6g30660, Tp7g22770, Tp7g35890, Tp5g08090, Tp6g05550, Tp7g05600, Tp3g10840, Tp7g00230, Tp7g23640, Tp6g30470, Tp6g22760, Tp7g37130, Tp5g10130, Tp7g26950, Tp1g21010, Tp6g06290, Tp3g10900, Tp2g11710, Tp6g32420, Tp2g13790, Tp1g03820, Tp1g34340, Tp2g11890,
Tp4g17000, Tp1g06860, Tp6g41220, Tp1g39330, Tp2g18710, Tp2g01670, Tp7g26860, Tp1g29140, Tp7g25900, Tp2g08870, Tp6g23450, Tp6g34130, Tp2g16950, Tp6g18130, Tp5g33180, Tp7g18360, Tp5g22620, Tp6g18150, Tp1g00720, Tp2g07320, Tp6g25390, Tp3g08360, Tp4g09150, Tp1g01380, Tp5g16270,
Tp1g11240, Tp1g39310, Tp2g19600, Tp2g24060, Tp5g32860, Tp6g19710, Tp2g19140, Tp1g28560, Tp1g35950, Tp1g06330, Tp1g35960, Tp1g18220, Tp5g09680, Tp6g30860, Tp1g24130, Tp5g13170, Tp6g04900, Tp6g34520, Tp6g22530, Tp1g11740, Tp1g00590, Tp6g18740, Tp3g27920, Tp5g14040, Tp1g19280,
Tp3g14090, Tp1g03840, Tp2g15480, Tp4g24050, Tp4g28010, Tp5g35810, Tp2g24400, Tp2g26720, Tp6g14180, Tp5g02780, Tp4g11760, Tp7g34600, Tp2g20600, Tp6g36140, Tp6g38130, Tp7g36420, Tp2g20000, Tp5g09410, Tp5g20370, Tp7g25400, Tp3g30040, Tp1g15580, Tp2g19180, Tp2g16740, Tp2g05460,
Tp1g21770, Tp4g13130, Tp3g27660, Tp6g07440, Tp6g33840, Tp2g30590, Tp7g06470, Tp6g26300, Tp3g19340, Tp5g26970, Tp3g26420, Tp7g18020, Tp5g15020, Tp3g00070, Tp3g05650, Tp1g15690, Tp2g12590, Tp5g03210, Tp4g15710, Tp6g26190, Tp5g00280, Tp2g05910, Tp7g22390, Tp4g21330, Tp6g15590,
Tp6g30440, Tp7g28820, Tp7g04660, Tp2g01800, Tp4g21350, Tp5g09510, Tp6g33300, Tp7g36610, Tp1g02440, Tp5g00270, Tp2g30550, Tp2g14480, Tp3g14040, Tp6g30460, Tp1g00070, Tp1g29830, Tp4g05960, Tp6g17980, Tp2g00430, Tp3g09600, Tp4g21890, Tp1g01640, Tp4g13300, Tp3g21310, Tp1g01360,
Tp6g12970, Tp6g26130, Tp1g08370, Tp4g21260, Tp3g33370, Tp1g07560, Tp6g38200, Tp6g14740, Tp2g25790, Tp2g18340, Tp6g03060, Tp5g05640, Tp1g14530, Tp4g24120, Tp5g01120, Tp6g35340, Tp5g17620, Tp4g04690, Tp3g10960, Tp1g36320, Tp3g01450, Tp6g05430, Tp2g25270, Tp6g11440, Tp6g15230,
Tp6g30690, Tp7g30300, Tp4g27250, Tp3g08760, Tp4g16840, Tp2g09560, Tp1g15820, Tp5g32440, Tp3g31340, Tp3g04970, Tp4g22960, Tp3g19700, Tp7g13290, Tp2g12050, Tp2g14010, Tp7g35740, Tp6g21110, Tp1g22660, Tp7g13890, Tp6g27490, Tp4g18880, Tp1g01460, Tp7g12330, Tp3g20520, Tp3g11240,
Tp4g25010, Tp1g37100, Tp1g29070, Tp3g31670, Tp6g13280, Tp3g16150, Tp5g23330, Tp7g00240, Tp5g25510, Tp7g17250, Tp6g25490, Tp5g06400, Tp1g21020, Tp1g41780, Tp6g35530, Tp7g30180, Tp1g14430, Tp6g13360, Tp1g13840, Tp6g40410, Tp5g25730, Tp2g25400, Tp6g36660, Tp7g30500, Tp3g15790,
Tp6g18940, Tp2g04030, Tp6g29820, Tp6g26200, Tp6g32570

Regulon: Tp5g34230 targets
